Mycobactin biosynthesis in Planotetraspora thailandica

Class: Siderophore biosynthesis. Proteins placed by automatic annotation (unreviewed entries).

Other members. Genes: Pth03_48770 (A0A8J3V2Z0)
